Amino acid metabolism > degradation > branched-chain amino acid > acyl-CoA dehydrogenase oxidation > electron transfer flavoprotein-ubiquinone oxidoreductase (ETF-QO)
Coffea canephora, MapMan bin assignment (PLAZA 5.0)

Identifier: 4.2.7.8.2
Parent bin: Amino acid metabolism > degradation > branched-chain amino acid > acyl-CoA dehydrogenase oxidation

Genes assigned to this bin (2):
- Cc03_g11970
- Cc03_g11980
